EMBL GEMs Gillisia marina CBA3202, a genome-scale metabolic model of Gillisia marina CBA3202: subsystems with one or two reactions
The model file names no subsystems; reactions are grouped by the subsystem or pathway that their identifiers have in BiGG, VMH, KEGG or MetaCyc, so a group may be only a fragment of its pathway.

Ubiquinone and other terpenoid-quinone biosynthesis
1. 2 succinyl 6 hydroxy 2 4 cyclohexadiene 1 carboxylate synthase, EC 2.2.1.9, 2.5.1.64, 4.1.1.71
   2-Oxoglutarate + H+ + Isochorismate => 2-Succinyl-6-hydroxy-2,4-cyclohexadiene-1-carboxylate + CO2 + Pyruvate  (cytosol)
   Genes: WP_029331793.1

Aminosugars metabolism
1. Phosphoacetylglucosamine mutase, EC 5.4.2.3
   N-Acetyl-D-glucosamine 6-phosphate <=> N-Acetyl-D-glucosamine 1-phosphate  (cytosol)

Fatty Acid Degradation
1. Acyl-CoA dehydrogenase (butanoyl-CoA), EC 1.3.99.2
   Crotonoyl-CoA + H+ + NADH => Butanoyl-CoA + NAD+  (cytosol)
   Genes: WP_010229580.1 or WP_010232200.1
2. Acyl-CoA dehydrogenase (hexanoyl-CoA), EC 1.3.1.44
   H+ + Trans-Hex-2-enoyl-CoA + NADH => Hexanoyl-CoA (n-C6:0CoA) + NAD+  (cytosol)
   Genes: WP_010229580.1 or WP_010232200.1

Vitamins and Cofactor Biosynthesis
1. Acyl Carrier Protein Synthase, EC 3.6.1.-
   CoA + H2O => 2 H+ + Pantetheine 4'-phosphate + Adenosine 3',5'-bisphosphate  (cytosol)
   Genes: WP_010227957.1
2. Phosphopantothenate-cysteine ligase, EC 6.3.2.5
   D-4'-Phosphopantothenate + CTP + L-Cysteine => N-((R)-4-Phosphopantothenoyl)-L-cysteine + CDP + H+ + Phosphate  (cytosol)

Nucleotides
1. Adenylate kinase (d form)
   DAMP + DATP <=> 2 DADP  (cytosol)
   Genes: WP_010230597.1

IMP Biosynthesis
1. Phosphoribosylaminoimidazole carboxylase, EC 4.1.1.21
   5-amino-1-(5-phospho-D-ribosyl)imidazole + CO2 <=> 5-amino-1-(5-phospho-D-ribosyl)imidazole-4-carboxylate + H+  (cytosol)
   Genes: WP_010230590.1 and WP_010230593.1

Glycerolipid metabolism
1. Alcohol dehydrogenase  glycerol  NADP, EC 1.1.1.72
   D-Glyceraldehyde + H+ + NADPH => Glycerol + NADP+  (cytosol)
   Genes: WP_010227521.1
2. D-Glyceraldehyde dehydrogenase, EC 1.2.1.3
   D-Glyceraldehyde + H2O + NAD+ => (R)-Glycerate + 2 H+ + NADH  (cytosol)
   Genes: WP_010230701.1

Redox Metabolism
1. Aldehyde dehydrogenase  formaldehyde  NAD, EC 1.2.1.46
   Formaldehyde + H2O + NAD+ => Formate + 2 H+ + NADH  (cytosol)
   Genes: WP_010229747.1

Tryptophan metabolism
1. Aldehyde dehydrogenase (indole-3-acetaldehyde, NAD), EC 1.2.1.3
   H2O + NAD+ + Indole 3 acetaldehyde => 2 H+ + NADH + Indole 3 acetate  (cytosol)
   Genes: WP_010230701.1

Starch metabolism
1. Amylose hydrolysis by alpha-1,4-amylase
   199 H2O + Amylose (n=300 repeat units, alpha-1,4-glc) => 100 D-Glucose + 100 Maltose  (extracellular space)
   Genes: WP_010227850.1

Phenylalanine, tyrosine and tryptophan biosynthesis
1. Anthranilate synthase 2, EC 4.1.3.27
   Chorismate + Ammonium => Anthranilate + H+ + H2O + Pyruvate  (cytosol)
   Genes: WP_010228744.1 and WP_010228747.1

ARG transport
1. Arginine/ornithine antiporter
   Ornithine [cytosol] + L-Arginine [extracellular space] <=> L-Arginine [cytosol] + Ornithine [extracellular space]

Aromatic Compound degradation
1. Benzoylsuccinyl-CoA thiolase
   CoA + 4 H+ + O-Succinylbenzoyl-CoA <=> Succinyl-CoA + Benzoyl-CoA  (cytosol)
2. Succinyl:benzoate CoA transferase
   4 H+ + Succinyl-CoA + Benzoate <=> Succinate + Benzoyl-CoA  (cytosol)

Other Amino Acid Metabolism
1. D amino acid oxidase, EC 1.4.3.3
   D-Alanine + H2O + O2 => Hydrogen peroxide + Ammonium + Pyruvate  (cytosol)
   Genes: WP_010230362.1
2. G glutamyltransferase, EC 2.3.2.2
   L-Alanine + Reduced glutathione => Cys-Gly + 5 L Glutamyl L alanine  (cytosol)
   Genes: WP_010231356.1

Folate biosynthesis
1. Dihydroneopterin aldolase
   Dihydroneopterin => Glycolaldehyde + 2 Amino 4 hydroxy 6 hydroxymethyl 7 8 dihydropteridine  (cytosol)
   Genes: WP_010228194.1
2. PABB, EC 2.6.1.85
   Chorismate + Ammonium => 4-amino-4-deoxychorismate + H2O  (cytosol)

Tetrahydrobiopterin
1. 6,7-dihydropteridine reductase, EC 1.5.1.34
   H+ + NADH + 6,7-Dihydrobiopterin => NAD+ + Tetrahydrobiopterin  (cytosol)
   Genes: WP_010229685.1

Polyprenyl Metabolism
1. Decaprenyl synthase, EC 2.5.1.91
   Farnesyl diphosphate + 7 Isopentenyl diphosphate => 7 Diphosphate + All trans Decaprenyl diphosphate  (cytosol)
   Genes: WP_010228040.1
2. Undecaprenyl-diphosphate synthase
   Isopentenyl diphosphate + All trans Decaprenyl diphosphate => Diphosphate + Undecaprenyl diphosphate  (cytosol)
   Genes: WP_010228040.1

Pyrimidine catabolism
1. Dihydrouracil dehydrogenase (NADP), EC 1.3.1.2
   5,6-dihydrouracil + NADP+ <=> H+ + NADPH + Uracil  (cytosol)
   Genes: WP_010228165.1

Fatty acid activation
1. Fatty acid  CoA ligase  hexadecanoate, EC 6.2.1.3
   ATP + CoA + Hexadecanoate (n-C16:0) => AMP + Palmitoyl-CoA (n-C16:0CoA) + Diphosphate  (cytosol)
   Genes: WP_010227922.1
2. Fatty-acid--CoA ligase
   ATP + CoA + Arachidic acid => AMP + Diphosphate + Arachidyl coenzyme A  (cytosol)

Fatty Acid Metabolism
1. FAS200
   3 H+ + Malonyl-CoA + 2 NADPH + Octadecanoate (n-C18:0) => CO2 + CoA + H2O + 2 NADP+ + Arachidic acid  (cytosol)

Carbohydrates and related molecules
1. FORAMD, EC 3.5.1.49
   H2O + Formamide => Formate + Ammonium  (cytosol)
2. B phosphoglucomutase, EC 5.4.2.6
   Beta D glucose 6 phosphate <=> Beta D Glucose 1 phosphate  (cytosol)

Central Metabolism
1. 3-oxoacid CoA-transferase (Succinyl-CoA: acetoacetate), EC 2.8.3.5
   Acetoacetate + Succinyl-CoA => Acetoacetyl-CoA + Succinate  (cytosol)
   Genes: WP_010230814.1 or WP_010230818.1 or (WP_010230814.1 and WP_010230818.1)
2. Fumarate reductase / succinate dehydrogenase (irreversible) (periplasmic, membrane potential dissipating)
   Menaquinone 8 [cytosol] + Succinate [cytosol] + 2 H+ [periplasm] => Fumarate [cytosol] + 2 H+ [cytosol] + Menaquinol 8 [cytosol]
   Genes: WP_010227500.1 and WP_010227501.1 and WP_010227502.1

Glycine, serine and threonine metabolism
1. Glycine-cleavage complex, EC 1.4.4.2
   Glycine + H+ + Lipoylprotein => CO2 + S Aminomethyldihydrolipoylprotein  (cytosol)

One carbon pool by folate
1. Glycine cleavage complex, EC 2.1.2.10
   5,6,7,8-Tetrahydrofolate + S Aminomethyldihydrolipoylprotein => 5,10-Methylenetetrahydrofolate + Ammonium + Dihydrolipolprotein  (cytosol)
   Genes: WP_010227662.1 or (WP_010227662.1 and WP_010228090.1)

Glucan Metabolism
1. Glucan hydrolysis by beta-1,4- and beta-1,3 glucosidase
   3 H2O + Beta-1,3/1,4-glucan (Barley, n=4, Glc beta1->3,4 Glc) => 4 D-Glucose  (cytosol)
   Genes: WP_010232295.1
2. Glucan hydrolysis by beta-1,4- and beta-1,3 glucosidase
   5 H2O + Beta-1,3/1,4-glucan (Barley, n=6, Glc beta1->3,4 Glc) => 6 D-Glucose  (cytosol)
   Genes: WP_010232295.1

Glyoxylate Metabolism
1. Glycolate dehydrogenase (NAD), EC 1.1.1.79
   Glyoxylate + H+ + NADH => Glycolate + NAD+  (cytosol)
   Genes: WP_010228948.1
2. Glycolate dehydrogenase (NADP), EC 1.1.1.79
   Glyoxylate + H+ + NADPH => Glycolate + NADP+  (cytosol)
   Genes: WP_010228948.1

Glycogen Metabolism
1. Glycogen hydrolysis by samylases
   1124 H2O + Glycogen (n=1500 repeat units) (glc alpha 1,4/6 glc) => 750 D-Glucose + 375 Maltose  (extracellular space)
   Genes: WP_010227850.1

Glyoxylate and dicarboxylate metabolism
1. Glycine oxidase, EC 1.4.3.19, 1.4.3.3
   Glycine + H2O + O2 => Glyoxylate + Hydrogen peroxide + Ammonium  (cytosol)
   Genes: WP_010230362.1
2. Serine-glyoxilate aminotransferase, EC 2.6.1.45
   Glyoxylate + L-Serine <=> Glycine + Hydroxypyruvate  (cytosol)

Putative Transporters
1. 3-hydroxycinnamic acid transport via proton symport, reversible
   3-hydroxycinnamic acid [extracellular space] + H+ [extracellular space] <=> 3-hydroxycinnamic acid [cytosol] + H+ [cytosol]

Butanoate metabolism
1. HCO3 equilibration reaction, EC 4.2.1.1
   CO2 + H2O <=> H+ + Bicarbonate  (cytosol)
   Genes: WP_010227884.1 or WP_010230778.1 (can also be spontaneous)

Terpenoid backbone biosynthesis
1. Hydroxymethylglutaryl-CoA lyase, EC 4.1.3.4
   Hydroxymethylglutaryl CoA => Acetoacetate + Acetyl-CoA  (cytosol)
   Genes: WP_010228720.1

Fatty acid synthesis
1. B-ketoacyl synthetase (octadecanoate), EC 2.3.1.41
   Acetyl-CoA + 23 H+ + 8 Malonyl-CoA + 16 NADPH => 8 CO2 + 9 CoA + 7 H2O + 16 NADP+ + Octadecanoate (n-C18:0)  (cytosol)
   Genes: WP_010227410.1 and WP_010230569.1
2. B-ketoacyl synthetase (n-C16:1)
   Acetyl-CoA + 19 H+ + 7 Malonyl-CoA + 13 NADPH => 7 CO2 + 8 CoA + 6 H2O + Hexadecenoate (n-C16:1) + 13 NADP+  (cytosol)
   Genes: WP_010227410.1 and WP_010230569.1

Fatty acid elongation
1. B-ketoacyl synthetase (palmitate, n-C16:0), EC 2.3.1.85
   Acetyl-CoA + 20 H+ + 7 Malonyl-CoA + 14 NADPH => 7 CO2 + 8 CoA + 6 H2O + Hexadecanoate (n-C16:0) + 14 NADP+  (cytosol)
   Genes: WP_010227410.1 and WP_010230569.1

Channel-type facilitator
1. Potassium transport out via proton antiport
   Potassium [cytosol] + H+ [extracellular space] => H+ [cytosol] + Potassium [extracellular space]
   Genes: WP_010227545.1 or WP_010227549.1 or WP_010227550.1

Pyruvate metabolism
1. D-lactate dehydrogenase, EC 1.1.1.28
   D-Lactate + NAD+ <=> H+ + NADH + Pyruvate  (cytosol)
2. Succinyl-CoA:acetate CoA transferase, EC 2.8.3.18
   Acetate + Succinyl-CoA <=> Acetyl-CoA + Succinate  (cytosol)

Respiratory chain
1. LDH D1
   D-Lactate + Menaquinone 6 => Pyruvate + Menaquinol 6  (cytosol)
   Genes: WP_010228438.1

Laminarine Metabolism
1. Laminarinase (extracellular)
   14 H2O + Laminarin (n=30 repeat units, beta -1,3 glc) => 15 Laminaribiose  (extracellular space)
   Genes: WP_010232295.1

Starch and sucrose metabolism
1. Maltose phosphorylase, EC 2.4.1.8
   Maltose + Phosphate => D-Glucose + Beta D Glucose 1 phosphate  (cytosol)
   Genes: WP_081483361.1

Sulfur metabolism
1. Metanesulfonate reductase  NADPH2, EC 1.8.2.2
   3 H2O + 3 NADP+ + Methanethiol <=> 4 H+ + Methanesulfonate + 3 NADPH  (cytosol)

Nicotinate and nicotinamide metabolism
1. NAPRTase, EC 2.4.2.11
   H+ + Nicotinate + 5-Phospho-alpha-D-ribose 1-diphosphate => Nicotinate D-ribonucleotide + Diphosphate  (cytosol)
   Genes: WP_010230948.1

Other
1. Ammomnium proton dissociation
   H+ + Ammonia <=> Ammonium  (cytosol)
   Genes: none (spontaneous)

Biomass and maintenance functions
1. Nucleoside-triphosphatase (ATP), EC 3.6.4.9
   ATP + H2O => ADP + H+ + Phosphate  (cytosol)
   Genes: WP_010228925.1 or WP_010230721.1 or WP_081483369.1
2. ATP maintenance requirement, EC 3.6.1.15, 3.6.1.3, 3.6.1.5
   ATP + H2O => ADP + H+ + Phosphate  (cytosol)
   Genes: none (spontaneous)

Nitrite metabolism
1. NTRARz
   Nitrate + Reduced thioredoxin => H2O + Nitrite + Oxidized thioredoxin  (cytosol)
   Genes: WP_010232456.1

Glutathione metabolism
1. 5-Oxoproline amidohydrolase (ATP-hydrolysing) (ir), EC 3.5.2.9
   ATP + 2 H2O + 5-Oxoproline => ADP + L-Glutamate + H+ + Phosphate  (cytosol)

Homogentisate Pathway
1. L-Phenylalanine,tetrahydrobiopterin:oxygen oxidoreductase (4-hydroxylating) Phenylalanine, tyrosine and tryptophan biosynthesis EC:1.14.16.1
   O2 + L-Phenylalanine + Tetrahydrobiopterin => H2O + L-Tyrosine + 6,7-Dihydrobiopterin  (cytosol)
   Genes: WP_010231326.1

Propanoate metabolism
1. Propionyl-CoA carboxylase, EC 6.4.1.3
   ATP + Bicarbonate + Propanoyl-CoA => ADP + H+ + (S)-Methylmalonyl-CoA + Phosphate  (cytosol)
   Genes: WP_010228505.1 or (WP_010228501.1 and WP_010228505.1)

Respiration
1. Polyphosphate kinase
   ATP + Diphosphate => ADP + Inorganic triphosphate  (cytosol)
   Genes: WP_010228419.1 or WP_010228801.1
2. Polyphosphate kinase
   ATP + Phosphate => ADP + Diphosphate  (cytosol)
   Genes: WP_010228419.1 or WP_010228801.1

Vitamin B6 metabolism
1. Pyridoxine oxidase, EC 1.4.3.5
   O2 + Pyridoxine => Hydrogen peroxide + Pyridoxal  (cytosol)
   Genes: WP_010229359.1

Pyridoxine Metabolism
1. Pyridoxal oxidase, EC 1.4.3.5
   2 Hydrogen peroxide + Pyridoxamine => 2 H2O + Ammonium + 0.5 O2 + Pyridoxal  (cytosol)
   Genes: WP_010229359.1

Cofactor and Prosthetic Group Metabolism
1. Hydrogen peroxide reductase (thioredoxin), EC 1.11.1.16
   Hydrogen peroxide + Reduced thioredoxin => 2 H2O + Oxidized thioredoxin  (cytosol)
   Genes: (WP_010231703.1 and WP_029331636.1) or (WP_029331636.1 and WP_029331895.1)

Aminosugar metabolism
1. UDP-N-acetyl-D-glucosamine 2-epimerase (Hydrolysis), EC 5.1.3.7
   H2O + UDP-N-acetyl-D-glucosamine => N-Acetyl-D-mannosamine + H+ + UDP  (cytosol)
   Genes: WP_010231911.1